Terpenoid backbone biosynthesis - Streptomyces scabiei
KEGG pathway scb00900
Organism: Streptomyces scabiei (Prokaryotes > Bacteria > Actinomycetota > Streptomyces)
The steps and any description are KEGG's general ones. This genome's genes are matched to them by orthology.
Class: Metabolism > Metabolism of terpenoids and polyketides

Terpenoids, also known as isoprenoids, are a large class of natural products consisting of isoprene (C5) units. There are two biosynthetic pathways, the mevalonate pathway and the non-mevalonate pathway or the MEP/DOXP pathway, for the terpenoid building blocks: isopentenyl diphosphate (IPP) and dimethylallyl diphosphate (DMAPP). The action of prenyltransferases then generates higher-order building blocks: geranyl diphosphate (GPP), farsenyl diphosphate (FPP), and geranylgeranyl diphosphate (GGPP), which are the precursors of monoterpenoids (C10), sesquiterpenoids (C15), and diterpenoids (C20), respectively. Condensation of these building blocks gives rise to the precursors of sterols (C30) and carotenoids (C40). The MEP/DOXP pathway is absent in higher animals and fungi, but in green plants the MEP/DOXP and mevalonate pathways co-exist in separate cellular compartments. The MEP/DOXP pathway, operating in the plastids, is responsible for the formation of essential oil monoterpenes and linalyl acetate, some sesquiterpenes, diterpenes, and carotenoids and phytol. The mevalonate pathway, operating in the cytosol, gives rise to triterpenes, sterols, and most sesquiterpenes.

C5 isoprenoid biosynthesis, non-mevalonate pathway (module M00096, complete in this genome)
1. D-Glyceraldehyde 3-phosphate + Pyruvate <=> 1-Deoxy-D-xylulose 5-phosphate. Pyruvate + D-Glyceraldehyde 3-phosphate <=> 1-Deoxy-D-xylulose 5-phosphate + CO2 (R05636, EC 2.2.1.7). Catalysed by 1-deoxy-D-xylulose-5-phosphate synthase: dxs1 (SCAB_12911), SCAB_20991.
2. 1-Deoxy-D-xylulose 5-phosphate => 2-C-Methyl-D-erythritol 4-phosphate. 2-C-Methyl-D-erythritol 4-phosphate + NADP+ <=> 1-Deoxy-D-xylulose 5-phosphate + NADPH + H+ (R05688, EC 1.1.1.267). Catalysed by 1-deoxy-D-xylulose-5-phosphate reductoisomerase: dxr (SCAB_25481).
3. 2-C-Methyl-D-erythritol 4-phosphate => 4-(Cytidine 5'-diphospho)-2-C-methyl-D-erythritol. 2-C-Methyl-D-erythritol 4-phosphate + CTP <=> 4-(Cytidine 5'-diphospho)-2-C-methyl-D-erythritol + Diphosphate (R05633, EC 2.7.7.60). Catalysed by 2-C-methyl-D-erythritol 4-phosphate cytidylyltransferase: ispD (SCAB_50091).
4. 4-(Cytidine 5'-diphospho)-2-C-methyl-D-erythritol => 2-Phospho-4-(cytidine 5'-diphospho)-2-C-methyl-D-erythritol. 4-(Cytidine 5'-diphospho)-2-C-methyl-D-erythritol + ATP <=> 2-Phospho-4-(cytidine 5'-diphospho)-2-C-methyl-D-erythritol + ADP (R05634, EC 2.7.1.148). Catalysed by 4-diphosphocytidyl-2-C-methyl-D-erythritol kinase: SCAB_53871.
5. 2-Phospho-4-(cytidine 5'-diphospho)-2-C-methyl-D-erythritol => 2-C-Methyl-D-erythritol 2,4-cyclodiphosphate. 2-Phospho-4-(cytidine 5'-diphospho)-2-C-methyl-D-erythritol <=> 2-C-Methyl-D-erythritol 2,4-cyclodiphosphate + CMP (R05637, EC 4.6.1.12). Catalysed by 2-C-methyl-D-erythritol 2,4-cyclodiphosphate synthase: ispF (SCAB_50101).
6. 2-C-Methyl-D-erythritol 2,4-cyclodiphosphate => 1-Hydroxy-2-methyl-2-butenyl 4-diphosphate. 2-C-Methyl-D-erythritol 2,4-cyclodiphosphate + 2 Reduced ferredoxin <=> 1-Hydroxy-2-methyl-2-butenyl 4-diphosphate + H2O + 2 Oxidized ferredoxin (R08689, EC 1.17.7.1). Catalysed by (E)-4-hydroxy-3-methylbut-2-enyl-diphosphate synthase: ispG (SCAB_12921), gcpE (SCAB_25451). Alternatively: 1-Hydroxy-2-methyl-2-butenyl 4-diphosphate + H2O + Oxidized flavodoxin <=> 2-C-Methyl-D-erythritol 2,4-cyclodiphosphate + Reduced flavodoxin (R10859, EC 1.17.7.3). Catalysed by (E)-4-hydroxy-3-methylbut-2-enyl-diphosphate synthase: ispG, gcpE.
7. 1-Hydroxy-2-methyl-2-butenyl 4-diphosphate => Isopentenyl diphosphate. 1-Hydroxy-2-methyl-2-butenyl 4-diphosphate + 2 Reduced ferredoxin + 2 H+ <=> Isopentenyl diphosphate + 2 Oxidized ferredoxin + H2O (R05884, EC 1.17.7.4). Catalysed by 4-hydroxy-3-methylbut-2-en-1-yl diphosphate reductase: ispH (SCAB_33471).
8. Isopentenyl diphosphate <=> Dimethylallyl diphosphate (R01123, EC 5.3.3.2). Catalysed by isopentenyl-diphosphate Delta-isomerase: SCAB_13111.

C10-C20 isoprenoid biosynthesis, bacteria (module M00364, complete in this genome)
1. Dimethylallyl diphosphate + Isopentenyl diphosphate => Geranyl diphosphate. Dimethylallyl diphosphate + Isopentenyl diphosphate <=> Diphosphate + Geranyl diphosphate (R01658, EC 2.5.1.1). Catalysed by geranylgeranyl diphosphate synthase, type I: SCAB_30031, hopB (SCAB_12961), crtE (SCAB_5461), SCAB_4991.
2. Geranyl diphosphate + Isopentenyl diphosphate => trans,trans-Farnesyl diphosphate. Geranyl diphosphate + Isopentenyl diphosphate <=> Diphosphate + trans,trans-Farnesyl diphosphate (R02003, EC 2.5.1.10). Catalysed by geranylgeranyl diphosphate synthase, type I: SCAB_30031, hopB, crtE, SCAB_4991.
3. trans,trans-Farnesyl diphosphate + Isopentenyl diphosphate => Geranylgeranyl diphosphate. trans,trans-Farnesyl diphosphate + Isopentenyl diphosphate <=> Diphosphate + Geranylgeranyl diphosphate (R02061, EC 2.5.1.29). Catalysed by geranylgeranyl diphosphate synthase, type I: SCAB_30031, hopB, crtE, SCAB_4991.

Further reactions
  Acetyl-CoA <=> Acetoacetyl-CoA. 2 Acetyl-CoA <=> CoA + Acetoacetyl-CoA (R00238, EC 2.3.1.9). Catalysed by acetyl-CoA C-acetyltransferase: fadA2 (SCAB_54571), ltp3 (SCAB_84931), SCAB_68691, fadA4 (SCAB_13361), SCAB_65321, fadA (SCAB_28481).
  trans-Anhydromevalonate 5-phosphate => Isopentenyl phosphate. trans-Anhydromevalonate 5-phosphate <=> Isopentenyl phosphate + CO2 (R12895, EC 4.1.1.126). Catalysed by flavin prenyltransferase: SCAB_38361.
  Geranyl diphosphate + Isopentenyl diphosphate => 2-cis,6-trans-Farnesyl diphosphate. Geranyl diphosphate + Isopentenyl diphosphate <=> 2-cis,6-trans-Farnesyl diphosphate + Diphosphate (R08528, EC 2.5.1.68). Catalysed by short-chain Z-isoprenyl diphosphate synthase: uppS1 (SCAB_33671).
  1-Hydroxy-2-methyl-2-butenyl 4-diphosphate => Dimethylallyl diphosphate. Dimethylallyl diphosphate + 2 Oxidized ferredoxin + H2O <=> 1-Hydroxy-2-methyl-2-butenyl 4-diphosphate + 2 Reduced ferredoxin + 2 H+ (R08210, EC 1.17.7.4). Catalysed by 4-hydroxy-3-methylbut-2-en-1-yl diphosphate reductase: ispH.
  trans,trans-Farnesyl diphosphate => di-trans,poly-cis-Undecaprenyl diphosphate. trans,trans-Farnesyl diphosphate + 8 Isopentenyl diphosphate <=> di-trans,poly-cis-Undecaprenyl diphosphate + 8 Diphosphate (R06447, EC 2.5.1.31). Catalysed by undecaprenyl diphosphate synthase: uppS (SCAB_61931).

Compounds on the reference map, across all species
Pyruvate; Acetyl-CoA; D-Glyceraldehyde 3-phosphate; Isopentenyl diphosphate; Dimethylallyl diphosphate; Acetoacetyl-CoA; Geranyl diphosphate; Geranylgeranyl diphosphate; (S)-3-Hydroxy-3-methylglutaryl-CoA; (R)-Mevalonate; trans,trans-Farnesyl diphosphate; (R)-5-Phosphomevalonate; (2E,6E)-Farnesol; (R)-5-Diphosphomevalonate; all-trans-Hexaprenyl diphosphate; cis-1,4-Polyisoprene; 2-trans,6-trans-Farnesal; all-trans-Nonaprenyl diphosphate; all-trans-Octaprenyl diphosphate; all-trans-Heptaprenyl diphosphate; Protein C-terminal S-farnesyl-L-cysteine; di-trans,poly-cis-Undecaprenyl diphosphate; Protein C-terminal S-farnesyl-L-cysteine methyl ester; Phytyl diphosphate; ditrans,polycis-Polyprenyl diphosphate; Polyprenol; 2-C-Methyl-D-erythritol 4-phosphate; 4-(Cytidine 5'-diphospho)-2-C-methyl-D-erythritol; 2-Phospho-4-(cytidine 5'-diphospho)-2-C-methyl-D-erythritol; 1-Deoxy-D-xylulose 5-phosphate; 2-C-Methyl-D-erythritol 2,4-cyclodiphosphate; 1-Hydroxy-2-methyl-2-butenyl 4-diphosphate; Isoprene; 2-cis,6-trans-Farnesyl diphosphate; all-trans-Decaprenyl diphosphate; trans,octacis-Decaprenyl diphosphate; Farnesylcysteine; 2-cis,6-cis-Farnesyl diphosphate; tritrans,heptacis-Undecaprenyl diphosphate; trans,polycis-Polyprenyl diphosphate; S-Farnesyl protein; trans,trans-Farnesyl phosphate; Isopentenyl phosphate; (R)-Mevalonate 3-phosphate; (R)-Mevalonate 3,5-bisphosphate; trans-Anhydromevalonate 5-phosphate

Modules complete in this genome
  C10-C20 isoprenoid biosynthesis, bacteria (M00364)
  C10-C20 isoprenoid biosynthesis, archaea (M00365)
  C5 isoprenoid biosynthesis, non-mevalonate pathway (M00096)

Related pathways
  Glycolysis / Gluconeogenesis; Ubiquinone and other terpenoid-quinone biosynthesis; Cysteine and methionine metabolism; Carotenoid biosynthesis; Sesquiterpenoid and triterpenoid biosynthesis
